XMP biosynthesis via de novo pathway in Acromyrmex echinatior

Class: Purine metabolism. Proteins placed by automatic annotation (unreviewed entries).

Sub-pathway: XMP from IMP
Step 1 of 1: IMP dehydrogenase (EC 1.1.1.205). Genes: G5I_03845 (F4WE14)
  IMP + NAD(+) + H2O = XMP + NADH + H(+) [RHEA:11708]
